Anaplerotic Reactions in Clostridium aminophilum DSM 10710
Subsystem of EMBL GEMs Clostridium aminophilum DSM 10710, a genome-scale metabolic model of Clostridium aminophilum DSM 10710. It holds 5 reactions and 4 genes.
The model file names no subsystems; reactions are grouped by the subsystem or pathway that their identifiers have in BiGG, VMH, KEGG or MetaCyc, so a group may be only a fragment of its pathway.

1. Malic enzyme (NAD) (ME1), EC 1.1.1.39
   L-Malate + NAD+ -> CO2 + NADH + Pyruvate  (cytosol)
   Genes: WP_031471866.1

2. Malic enzyme (NADP) (ME2), EC 1.1.1.40
   L-Malate + NADP+ -> CO2 + NADPH + Pyruvate  (cytosol)
   Genes: WP_031471866.1

3. Inorganic diphosphatase (PPA), EC 3.6.1.1
   H2O + Diphosphate -> H+ + 2 Phosphate  (cytosol)
   Genes: WP_031471192.1 or WP_031473632.1

4. Inorganic triphosphatase (PPA2), EC 3.6.1.25
   H2O + Inorganic triphosphate -> H+ + Phosphate + Diphosphate  (cytosol)
   Genes: WP_031471192.1

5. Phosphoenolpyruvate carboxykinase (PPCK), EC 4.1.1.49
   ATP + Oxaloacetate -> ADP + CO2 + Phosphoenolpyruvate  (cytosol)
   Genes: WP_031471842.1

Genes: WP_031471866.1, WP_031471192.1, WP_031473632.1, WP_031471842.1